Spliceosome - Opisthocomus hoazin (hoatzin)
KEGG pathway oha03040
Organism: Opisthocomus hoazin (hoatzin) (Eukaryotes > Animals > Birds > other Neoaves)
Derived from the reference map by orthology, which does not show that the pathway is active here.
Class: Genetic Information Processing > Transcription

## Genes
U2AF1 (104327695): splicing factor U2AF 35 kDa subunit isoform X1 [K12836]
DDX46 (104338059): probable ATP-dependent RNA helicase DDX46 [K12811; EC 5.6.2.7]
SNRNP200 (104338107): U5 small nuclear ribonucleoprotein 200 kDa helicase [K12854; EC 5.6.2.6]
EFTUD2 (104339327): 116 kDa U5 small nuclear ribonucleoprotein component [K12852]
CWC25 (104327619): pre-mRNA-splicing factor CWC25 homolog [K28450]
YJU2 (104330853): LOW QUALITY PROTEIN: coiled-coil domain-containing protein 94 [K28527]
CDC40 (104329179): pre-mRNA-processing factor 17 [K12816]
PRPF18 (104337647): pre-mRNA-splicing factor 18 [K12817]
SLU7 (104337882): pre-mRNA-splicing factor SLU7 [K12819]
DHX8 (104338671): ATP-dependent RNA helicase DHX8 [K12818; EC 5.6.2.6]
DHX15 (104329243): putative pre-mRNA-splicing factor ATP-dependent RNA helicase DHX15 [K12820; EC 5.6.2.6]
SNRPB (104333289): small nuclear ribonucleoprotein-associated proteins [K11086]
SNRPD1 (104335763): small nuclear ribonucleoprotein Sm D1 isoform X1 [K11087]
SNRPD3 (104328215): small nuclear ribonucleoprotein Sm D3 [K11088]
SNRPG (104332564): small nuclear ribonucleoprotein G [K11099]
SNRPC (104328925): U1 small nuclear ribonucleoprotein [K11095]
